Steroid degradation - Streptomyces koyangensis
KEGG pathway sky00984
Organism: Streptomyces koyangensis (Prokaryotes > Bacteria > Actinomycetota > Streptomyces)
Genes are placed on KEGG's reference pathway by orthology. The organism may not use every step.
Class: Metabolism > Xenobiotics biodegradation and metabolism

Reactions:
* Cholesterol => Cholest-4-en-3-one. Cholesterol + Oxygen <=> Cholest-4-en-3-one + Hydrogen peroxide (R01459, EC 1.1.3.6). Catalysed by cholesterol oxidase: D0C37_20740.
* (2E)-3-[(3aS,4S,5R,7aS)-5-Hydroxy-7a-methyl-1-oxooctahydro-1H-inden-4-yl]prop-2-enoyl-CoA => 3-[(3aS,4S,5R,7aS)-5-Hydroxy-7a-methyl-1-oxooctahydro-1H-inden-4-yl]-3-hydroxypropanoyl-CoA. (2E)-3-[(3aS,4S,5R,7aS)-5-Hydroxy-7a-methyl-1-oxooctahydro-1H-inden-4-yl]prop-2-enoyl-CoA + H2O <=> 3-[(3aS,4S,5R,7aS)-5-Hydroxy-7a-methyl-1-oxooctahydro-1H-inden-4-yl]-3-hydroxypropanoyl-CoA (R13477, EC 4.2.1.-). Catalysed by enoyl-CoA hydratase: D0C37_27585.
* 3-[(3aS,4S,5R,7aS)-5-Hydroxy-7a-methyl-1-oxooctahydro-1H-inden-4-yl]-3-oxopropanoyl-CoA => Acetyl-CoA + (3aS,4S,5R,7aS)-5-Hydroxy-7a-methyl-1-oxooctahydro-1H-indene-4-carboxyl-CoA. 3-[(3aS,4S,5R,7aS)-5-Hydroxy-7a-methyl-1-oxooctahydro-1H-inden-4-yl]-3-oxopropanoyl-CoA + CoA <=> (3aS,4S,5R,7aS)-5-Hydroxy-7a-methyl-1-oxooctahydro-1H-indene-4-carboxyl-CoA + Acetyl-CoA (R13479, EC 2.3.1.16). Catalysed by acetyl-CoA acyltransferase: D0C37_05190.
* 9-Carboxy-6-methyl-3,7-dioxononanoyl-CoA => Acetyl-CoA + 7-Carboxy-4-methyl-5-oxoheptanoyl-CoA. 9-Carboxy-6-methyl-3,7-dioxononanoyl-CoA + CoA <=> 7-Carboxy-4-methyl-5-oxoheptanoyl-CoA + Acetyl-CoA (R13483, EC 2.3.1.16). Catalysed by acetyl-CoA acyltransferase: D0C37_05190.
* (25R)-3-Oxocholest-4-en-26-oyl-CoA <=> (25S)-3-Oxocholest-4-en-26-oyl-CoA (R13462, EC 5.1.99.4). Catalysed by alpha-methylacyl-CoA racemase: D0C37_03055.
* 3,24-Dioxocholest-4-en-26-oyl-CoA => Propanoyl-CoA + 3-Oxochol-4-en-24-oyl-CoA. 3,24-Dioxocholest-4-en-26-oyl-CoA + CoA <=> 3-Oxochol-4-en-24-oyl-CoA + Propanoyl-CoA (R13467, EC 2.3.1.16). Catalysed by acetyl-CoA acyltransferase: D0C37_05190.
* 3,22-Dioxochol-4-en-24-oyl-CoA => Acetyl-CoA + 3-Oxopregnene-20-carboxyl-CoA. 3,22-Dioxochol-4-en-24-oyl-CoA + CoA <=> 3-Oxopregnene-20-carboxyl-CoA + Acetyl-CoA (R13471, EC 2.3.1.16). Catalysed by acetyl-CoA acyltransferase: D0C37_05190.
